A KEGG organism pathway
Organism: Streptococcus ratti (Prokaryotes > Bacteria > Bacilli > Streptococcus)
The steps and any description are KEGG's general ones. This genome's genes are matched to them by orthology.

Reactions
CDP-choline + (FucNAc4N)1 (GalNAc)2 (Glc)1 (Rib-ol)1 (P)1 (PP-Und)1 => (Cho)1 (FucNAc4N)1 (GalNAc)2 (Glc)1 (Rib-ol)1 (P)2 (PP-Und)1. CDP-choline + G13199 <=> CMP + G13200 (R12821, EC 2.7.8.-). Catalysed by lipopolysaccharide cholinephosphotransferase: FY406_09575, FY406_09585.
di-trans,poly-cis-Undecaprenyl diphosphate => di-trans,poly-cis-Undecaprenyl phosphate. di-trans,poly-cis-Undecaprenyl diphosphate + H2O <=> di-trans,poly-cis-Undecaprenyl phosphate + Orthophosphate (R05627, EC 3.6.1.27). Catalysed by undecaprenyl-diphosphatase: FY406_03950.
D-Alanine + (DAG)1 (Glc)2 (GlcNAc)1 (Gro)2 (*)1 (P)2 => (Ala)1 (DAG)1 (Glc)2 (GlcNAc)1 (Gro)2 (*)1 (P)2. ATP + D-Alanine + G13185 <=> AMP + Diphosphate + G13186 (R12812, EC 6.1.1.13). Catalysed by D-alanine--poly(phosphoribitol) ligase subunit 1: dltA (FY406_07625); membrane protein involved in D-alanine export: dltB (FY406_07630); D-alanine transfer protein: dltD (FY406_07640); D-alanine--poly(phosphoribitol) ligase subunit 2: dltC (FY406_07635).
D-Alanine + (DAG)1 (Gal)2 (Glc)1 (Gro)2 (*)1 (P)2 => (Ala)1 (DAG)1 (Gal)2 (Glc)1 (Gro)2 (*)1 (P)2. ATP + D-Alanine + G13192 <=> AMP + Diphosphate + G13193 (R12904, EC 6.1.1.13). Catalysed by D-alanine--poly(phosphoribitol) ligase subunit 1: dltA; membrane protein involved in D-alanine export: dltB; D-alanine transfer protein: dltD; D-alanine--poly(phosphoribitol) ligase subunit 2: dltC.
UDP-N-acetyl-D-glucosamine + di-trans,poly-cis-Undecaprenyl phosphate => N-Acetyl-alpha-D-glucosaminyl-diphospho-ditrans,octacis-undecaprenol. UDP-N-acetyl-D-glucosamine + di-trans,poly-cis-Undecaprenyl phosphate <=> N-Acetyl-alpha-D-glucosaminyl-diphospho-ditrans,octacis-undecaprenol + UMP (R12859, EC 2.7.8.33). Catalysed by UDP-GlcNAc:undecaprenyl-phosphate/decaprenyl-phosphate GlcNAc-1-phosphate transferase: FY406_03960.
D-Alanine + alpha-Glycosylated WTA => (Ala)1 (Glc)1 (GlcNAc)1 (Gro)2 (ManNAc)1 (*)1 (P)2 (PP-Und)1. ATP + D-Alanine + alpha-Glycosylated WTA <=> AMP + Diphosphate + G13180 (R12863, EC 6.1.1.13). Catalysed by D-alanine--poly(phosphoribitol) ligase subunit 1: dltA; membrane protein involved in D-alanine export: dltB; D-alanine transfer protein: dltD; D-alanine--poly(phosphoribitol) ligase subunit 2: dltC.
D-Alanine + beta-Glycosylated WTA => (Ala)1 (Glc)1 (GlcNAc)1 (Gro)1 (ManNAc)1 (Rib-ol)2 (*)1 (P)3 (PP-Und)1. ATP + D-Alanine + beta-Glycosylated WTA <=> AMP + Diphosphate + G13171 (R12867, EC 6.1.1.13). Catalysed by D-alanine--poly(phosphoribitol) ligase subunit 1: dltA; membrane protein involved in D-alanine export: dltB; D-alanine transfer protein: dltD; D-alanine--poly(phosphoribitol) ligase subunit 2: dltC.
D-Alanine + alpha-O-GlcNAcylated WTA => (Ala)1 (GlcNAc)2 (Gro)2 (ManNAc)1 (Rib-ol)1 (*)1 (P)3 (PP-Und)1. ATP + D-Alanine + alpha-O-GlcNAcylated WTA <=> AMP + Diphosphate + G13175 (R12871, EC 6.1.1.13). Catalysed by D-alanine--poly(phosphoribitol) ligase subunit 1: dltA; membrane protein involved in D-alanine export: dltB; D-alanine transfer protein: dltD; D-alanine--poly(phosphoribitol) ligase subunit 2: dltC.
D-Alanine + beta-O-GlcNAcylated WTA => (Ala)1 (GlcNAc)2 (Gro)2 (ManNAc)1 (Rib-ol)1 (*)1 (P)3 (PP-Und)1. ATP + D-Alanine + beta-O-GlcNAcylated WTA <=> AMP + Diphosphate + G13177 (R12873, EC 6.1.1.13). Catalysed by D-alanine--poly(phosphoribitol) ligase subunit 1: dltA; membrane protein involved in D-alanine export: dltB; D-alanine transfer protein: dltD; D-alanine--poly(phosphoribitol) ligase subunit 2: dltC.
D-Alanine + (GlcNAc)2 (Gro)2 (ManNAc)1 (Rib-ol)1 (*)1 (P)3 (PP-Und)1 => (Ala)1 (GlcNAc)2 (Gro)2 (ManNAc)1 (Rib-ol)1 (*)1 (P)3 (PP-Und)1. ATP + D-Alanine + G13178 <=> AMP + Diphosphate + G13179 (R12875, EC 6.1.1.13). Catalysed by D-alanine--poly(phosphoribitol) ligase subunit 1: dltA; membrane protein involved in D-alanine export: dltB; D-alanine transfer protein: dltD; D-alanine--poly(phosphoribitol) ligase subunit 2: dltC.
Phosphatidylglycerol + Glc2-DAG => GroP-Glc2DAG. Phosphatidylglycerol + Glc2-DAG <=> 1,2-Diacyl-sn-glycerol + GroP-Glc2DAG (R12900, EC 2.7.8.20). Catalysed by lipoteichoic acid synthase: FY406_07495.
Phosphatidylglycerol + GroP-Glc2DAG => Polyglycerolphosphate lipoteichoic acid. n Phosphatidylglycerol + GroP-Glc2DAG <=> n 1,2-Diacyl-sn-glycerol + Polyglycerolphosphate lipoteichoic acid (R12901). Catalysed by lipoteichoic acid synthase: FY406_07495.
UDP-D-glucose + 1,2-Diacyl-sn-glycerol => alpha-Glc-DAG. UDP-D-glucose + 1,2-Diacyl-sn-glycerol <=> UDP + alpha-Glc-DAG (R12902, EC 2.4.1.337). Catalysed by 1,2-diacylglycerol 3-alpha-glucosyltransferase: FY406_06590.
Phosphatidylglycerol + GroP-Gal-Glc-DAG => Polyglycerolphosphate lipoteichoic acid. n Phosphatidylglycerol + GroP-Gal-Glc-DAG <=> n 1,2-Diacyl-sn-glycerol + Polyglycerolphosphate lipoteichoic acid (R12813). Catalysed by lipoteichoic acid synthase: FY406_07495.

Other genes on the map
FY406_05340: LytR family transcriptional regulator [K01005; EC 2.7.8.-]
FY406_07590: LytR family transcriptional regulator [K01005; EC 2.7.8.-]
FY406_09620: LytR family transcriptional regulator [K01005; EC 2.7.8.-]

Name of this pathway: Teichoic acid biosynthesis - Streptococcus ratti
KEGG pathway srat00552
Class: Metabolism > Glycan biosynthesis and metabolism
